(S)-3-hydroxy-3-methylglutaryl-CoA degradation in Ciconia maguari

Class: Metabolic intermediate metabolism. Proteins placed by automatic annotation (unreviewed entries).

Sub-pathway: acetoacetate from (S)-3-hydroxy-3-methylglutaryl-CoA
Step 1 of 1: hydroxymethylglutaryl-CoA lyase (EC 4.1.3.4). Genes: Hmgcll1 (CICMAG_R09777, A0A7L0B003), Hmgcl (CICMAG_R04294, A0A7L0B740)
  (3S)-3-hydroxy-3-methylglutaryl-CoA = acetoacetate + acetyl-CoA [RHEA:24404]
